Nicotinate and nicotinamide metabolism - Providencia stuartii MRSN 2154
KEGG pathway psi00760
Organism: Providencia stuartii MRSN 2154 (Prokaryotes > Bacteria > Enterobacteria > Providencia)
Genes are placed on KEGG's reference pathway by orthology. The organism may not use every step.
Class: Metabolism > Metabolism of cofactors and vitamins

NAD biosynthesis, aspartate => quinolinate => NAD (module M00115, complete in this genome):
1) L-Aspartate => Iminoaspartate. L-Aspartate + Oxygen <=> Iminoaspartate + Hydrogen peroxide (R00481, EC 1.4.3.16). Catalysed by L-aspartate oxidase: S70_03165. Alternatively: L-Aspartate + NAD+ <=> Iminoaspartate + NADH + H+ (R07410, EC 1.4.1.21). Catalysed by aspartate dehydrogenase: S70_18990. Alternatively: L-Aspartate + NADP+ <=> Iminoaspartate + NADPH + H+ (R07407, EC 1.4.1.21). Catalysed by aspartate dehydrogenase: S70_18990.
2) Iminoaspartate => Quinolinate. Quinolinate + 2 H2O + Orthophosphate <=> Iminoaspartate + Glycerone phosphate (R04292, EC 2.5.1.72). Catalysed by quinolinate synthase: S70_15850.
3) Quinolinate => Nicotinate D-ribonucleotide. Nicotinate D-ribonucleotide + Diphosphate + CO2 <=> Quinolinate + 5-Phospho-alpha-D-ribose 1-diphosphate (R03348, EC 2.4.2.19). Catalysed by nicotinate-nucleotide pyrophosphorylase (carboxylating): S70_03770.
4) Nicotinate D-ribonucleotide <=> Deamino-NAD+. ATP + Nicotinate D-ribonucleotide <=> Diphosphate + Deamino-NAD+ (R03005, EC 2.7.7.1, 2.7.7.18). Catalysed by nicotinate-nucleotide adenylyltransferase: nadD (S70_15370); HTH-type transcriptional regulator, transcriptional repressor of NAD biosynthesis genes: S70_07350.
5) Deamino-NAD+ => NAD+. ATP + Deamino-NAD+ + L-Glutamine + H2O <=> AMP + Diphosphate + NAD+ + L-Glutamate (R00257, EC 6.3.5.1). Catalysed by NAD+ synthase (glutamine-hydrolysing): S70_03055.

Further reactions:
* Succinate semialdehyde => Succinate. Succinate semialdehyde + NAD+ + H2O <=> Succinate + NADH + H+ (R00713, EC 1.2.1.16). Catalysed by succinate-semialdehyde dehydrogenase / glutarate-semialdehyde dehydrogenase: S70_06450, S70_07475.
* Succinate semialdehyde => Succinate. Succinate semialdehyde + NADP+ + H2O <=> Succinate + NADPH + H+ (R00714, EC 1.2.1.16, 1.2.1.79). Catalysed by succinate-semialdehyde dehydrogenase / glutarate-semialdehyde dehydrogenase: S70_06450, S70_07475.
* Nicotinate D-ribonucleotide <=> Nicotinate. Nicotinate D-ribonucleotide + Diphosphate + ADP + Orthophosphate <=> Nicotinate + 5-Phospho-alpha-D-ribose 1-diphosphate + ATP + H2O + H+ (R01724, EC 6.3.4.21). Catalysed by nicotinate phosphoribosyltransferase: S70_17230.
* Nicotinate D-ribonucleotide => Nicotinate D-ribonucleoside. Nicotinate D-ribonucleotide + H2O <=> Nicotinate D-ribonucleoside + Orthophosphate (R03346, EC 3.1.3.5). Catalysed by 5'/3'-nucleotidase: surE (S70_05615); 5'-nucleotidase / UDP-sugar diphosphatase: ushA (S70_04885).
* Nicotinate D-ribonucleoside <=> Nicotinate. Nicotinate D-ribonucleoside + Orthophosphate <=> Nicotinate + alpha-D-Ribose 1-phosphate + H+ (R02295, EC 2.4.2.1). Catalysed by purine-nucleoside phosphorylase: S70_10690; purine-nucleoside phosphorylase: deoD (S70_07410).
* Deamino-NAD+ => Nicotinate D-ribonucleotide. Deamino-NAD+ + H2O <=> AMP + Nicotinate D-ribonucleotide (R03004, EC 3.6.1.22, 3.6.1.9). Catalysed by NAD+ diphosphatase: nudC (S70_08520); nucleoside triphosphate diphosphatase: mazG (S70_05025).
* Nicotinamide => Nicotinate. Nicotinamide + H2O <=> Nicotinate + Ammonia (R01268, EC 3.5.1.19). Catalysed by nicotinamidase/pyrazinamidase: S70_00725.
* NAD+ => Nicotinamide D-ribonucleotide. NAD+ + H2O <=> AMP + Nicotinamide D-ribonucleotide (R00103, EC 3.6.1.22, 3.6.1.9). Catalysed by NAD+ diphosphatase: nudC; nucleoside triphosphate diphosphatase: mazG.
* Nicotinamide D-ribonucleotide <=> NAD+. ATP + Nicotinamide D-ribonucleotide <=> Diphosphate + NAD+ (R00137, EC 2.7.7.1, 2.7.7.18). Catalysed by nicotinate-nucleotide adenylyltransferase: nadD; HTH-type transcriptional regulator, transcriptional repressor of NAD biosynthesis genes: S70_07350.
* NAD+ => NADP+. ATP + NAD+ <=> ADP + NADP+ (R00104, EC 2.7.1.23). Catalysed by NAD+ kinase: ppnK (S70_03215).
* NAD+ <=> NADP+. NADPH + NAD+ <=> NADP+ + NADH (R00112, EC 1.6.1.1). Catalysed by NAD(P) transhydrogenase: S70_11275.
* NAD+ => Nicotinamide. NAD+ + Histone N6-acetyl-L-lysine + H2O <=> Nicotinamide + Histone-L-lysine + O-Acetyl-ADP-ribose + H+ (R10633, EC 2.3.1.286). Catalysed by NAD-dependent protein deacetylase/lipoamidase: S70_01520.
* NAD+ => Nicotinamide. NAD+ + Protein N6-acetyl-L-lysine + H2O <=> Nicotinamide + Protein lysine + O-Acetyl-ADP-ribose + H+ (R10634, EC 2.3.1.286). Catalysed by NAD-dependent protein deacetylase/lipoamidase: S70_01520.
* NAD+ <=> NADP+. NADPH + NAD+ + H+ <=> NADP+ + NADH + H+ (R13176, EC 7.1.1.1). Catalysed by proton-translocating NAD(P)+ transhydrogenase subunit alpha: pntA (S70_20540); proton-translocating NAD(P)+ transhydrogenase subunit beta: pntB (S70_20545).
* Nicotinamide D-ribonucleotide => Nicotinate D-ribonucleotide. Nicotinamide D-ribonucleotide + H2O <=> Nicotinate D-ribonucleotide + Ammonia (R02322, EC 3.5.1.42). Catalysed by nicotinamide-nucleotide amidase: S70_05865.
* Nicotinamide D-ribonucleotide => Nicotinamide-beta-riboside. Nicotinamide D-ribonucleotide + H2O <=> Nicotinamide-beta-riboside + Orthophosphate (R02323, EC 3.1.3.5). Catalysed by 5'/3'-nucleotidase: surE; 5'-nucleotidase / UDP-sugar diphosphatase: ushA.
* Nicotinamide-beta-riboside <=> Nicotinamide. Nicotinamide-beta-riboside + Orthophosphate <=> Nicotinamide + alpha-D-Ribose 1-phosphate (R02294, EC 2.4.2.1). Catalysed by purine-nucleoside phosphorylase: S70_10690; purine-nucleoside phosphorylase: deoD.
* Nicotinamide-beta-riboside => Nicotinamide D-ribonucleotide. ATP + Nicotinamide-beta-riboside <=> ADP + Nicotinamide D-ribonucleotide (R02324, EC 2.7.1.22). Catalysed by HTH-type transcriptional regulator, transcriptional repressor of NAD biosynthesis genes: S70_07350.

Modules complete in this genome:
* NAD biosynthesis, aspartate => quinolinate => NAD (M00115)
